Phenylalanine metabolism - Sulfurospirillum diekertiae SL2-1
KEGG pathway suls00360
Organism: Sulfurospirillum diekertiae SL2-1 (Prokaryotes > Bacteria > Campylobacterota > Sulfurospirillum)
The steps and any description are KEGG's general ones. This genome's genes are matched to them by orthology.
Class: Metabolism > Amino acid metabolism

[Reactions]
Phenylacetic acid => Phenylacetyl-CoA. ATP + Phenylacetic acid + CoA <=> AMP + Diphosphate + Phenylacetyl-CoA (R02539, EC 6.2.1.30). Catalysed by phenylacetate-CoA ligase: Sdiek1_1420, Sdiek1_1422.
Phenylacetyl-CoA => Phenylacetic acid. Phenylacetyl-CoA + H2O <=> Phenylacetic acid + CoA (R09840, EC 3.1.2.-). Catalysed by acyl-CoA thioesterase: Sdiek1_0139.
Phenylpyruvate <=> L-Phenylalanine. L-Phenylalanine + 2-Oxoglutarate <=> Phenylpyruvate + L-Glutamate (R00694, EC 2.6.1.1, 2.6.1.9). Catalysed by aspartate aminotransferase: Sdiek1_1701; histidinol-phosphate aminotransferase: Sdiek1_0247.
D-Phenylalanine <=> Phenylpyruvate. D-Phenylalanine + 2-Oxoglutarate <=> Phenylpyruvate + D-Glutamate (R01582, EC 2.6.1.21). Catalysed by D-alanine transaminase: Sdiek1_1332.
